Pathway: Sulfur metabolism - Gloeobacter violaceus
KEGG pathway gvi00920
Organism: Gloeobacter violaceus (Prokaryotes > Bacteria > Cyanobacteriota > Gloeobacter)
Derived from the reference map by orthology, which does not show that the pathway is active here.
Class: Metabolism > Energy metabolism

Sulfur is an essential element for life and the metabolism of organic sulfur compounds plays an important role in the global sulfur cycle. Sulfur occurs in various oxidation states ranging from +6 in sulfate to -2 in sulfide (H2S). Sulfate reduction can occur in both an energy consuming assimilatory pathway and an energy producing dissimilatory pathway. The assimilatory pathway, which is found in a wide range of organisms, produces reduced sulfur compounds for the biosynthesis of S-containing amino acids and does not lead to direct excretion of sulfide. In the dissimilatory pathway, which is restricted to obligatory anaerobic bacterial and archaeal lineages, sulfate (or sulfur) is the terminal electron acceptor of the respiratory chain producing large quantities of inorganic sulfide. Both pathways start from the activation of sulfate by reaction with ATP to form adenylyl sulfate (APS). In the assimilatory pathway APS is converted to 3'-phosphoadenylyl sulfate (PAPS) and then reduced to sulfite, and sulfite is further reduced to sulfide by the assimilatory sulfite reductase. In the dissimilatory pathway APS is directly reduced to sulfite, and sulfite is further reduced to sulfide by the dissimilatory sulfite reductase. The capacity for oxidation of sulfur is quite widespread among bacteria and archaea, comprising phototrophs and chemolithoautotrophs. The SOX (sulfur-oxidation) system is a well-known sulfur oxidation pathway and is found in both photosynthetic and non-photosynthetic sulfur-oxidizing bacteria. Green sulfur bacteria and purple sulfur bacteria carry out anoxygenic photosynthesis with reduced sulfur compounds such as sulfide and elemental sulfur, as well as thiosulfate (in some species with the SOX system), as the electron donor for photoautotrophic growth. In some chemolithoautotrophic sulfur oxidizers (such as Thiobacillus denitrificans), it has been suggested that dissimilatory sulfur reduction enzymes operate in the reverse direction, forming a sulfur oxidation pathway from sulfite to APS and then to sulfate.

Assimilatory sulfate reduction, sulfate => H2S (module M00176, complete in this genome):
1) Sulfate <=> Adenylyl sulfate. ATP + Sulfate <=> Diphosphate + Adenylyl sulfate (R00529, EC 2.7.7.4). Catalysed by sulfate adenylyltransferase: glr1084.
2) Adenylyl sulfate => 3'-Phosphoadenylyl sulfate. ATP + Adenylyl sulfate <=> ADP + 3'-Phosphoadenylyl sulfate (R00509, EC 2.7.1.25). Catalysed by adenylylsulfate kinase: cysC (gll0512).
3) 3'-Phosphoadenylyl sulfate => Sulfite. Thioredoxin + 3'-Phosphoadenylyl sulfate <=> Thioredoxin disulfide + Sulfite + Adenosine 3',5'-bisphosphate (R02021, EC 1.8.4.8). Catalysed by phosphoadenosine phosphosulfate reductase: glr1656.
4) Sulfite <=> Hydrogen sulfide. Hydrogen sulfide + 6 Oxidized ferredoxin + 3 H2O <=> Sulfite + 6 Reduced ferredoxin + 6 H+ (R00859, EC 1.8.7.1). Catalysed by sulfite reductase (ferredoxin): sir (glr1848).

Cysteine biosynthesis, serine => cysteine (module M00021, complete in this genome):
1) L-Serine => O-Acetyl-L-serine. L-Serine + Acetyl-CoA <=> O-Acetyl-L-serine + CoA (R00586, EC 2.3.1.30). Catalysed by serine O-acetyltransferase: ORF_ID:gll1785 (gll1785), cysE (glr2514).
2) O-Acetyl-L-serine + Hydrogen sulfide => L-Cysteine. O-Acetyl-L-serine + Hydrogen sulfide <=> L-Cysteine + Acetate (R00897, EC 2.5.1.47). Catalysed by cysteine synthase: cysK (glr0798).

Further reactions:
  3'-Phosphoadenylyl sulfate => Adenylyl sulfate. 3'-Phosphoadenylyl sulfate + H2O <=> Adenylyl sulfate + Orthophosphate (R00508, EC 3.1.3.7). Catalysed by 3'(2'), 5'-bisphosphate nucleotidase: gll2643, gll3645.
  L-Homoserine => O-Succinyl-L-homoserine. Succinyl-CoA + L-Homoserine <=> CoA + O-Succinyl-L-homoserine (R01777, EC 2.3.1.46). Catalysed by homoserine O-acetyltransferase/O-succinyltransferase: gll2500.
  Alkanesulfonate => Sulfite. Alkanesulfonate + Reduced FMN + Oxygen <=> Aldehyde + FMN + Sulfite + H2O (R07210, EC 1.14.14.5). Catalysed by FMN reductase: gll2765.
  Dimethyl sulfone => Methanesulfonic acid. Dimethyl sulfone + 2 Reduced FMN + 2 Oxygen <=> Methanesulfonic acid + Formaldehyde + 2 FMN + 2 H2O (R10203, EC 1.14.14.35). Catalysed by dimethylsulfone monooxygenase: ORF_ID:gll4257 (gll4257).
  Methanesulfonic acid => Sulfite. Methanesulfonic acid + Reduced FMN + Oxygen <=> FMN + Sulfite + H2O + Formaldehyde (R10206, EC 1.14.14.34, 1.14.14.5). Catalysed by FMN reductase: gll2765.

Other genes on the map:
  glr2072: ORF_ID:glr2072 [K23163]
  glr2073: ORF_ID:glr2073 [K02046]
  glr2074: ORF_ID:glr2074 [K02047]
  glr2071: ORF_ID:glr2071 [K02045; EC 7.3.2.3]

Modules complete in this genome:
  Cysteine biosynthesis, serine => cysteine (M00021)
  Assimilatory sulfate reduction, sulfate => H2S (M00176)
